GMP biosynthesis in Solidesulfovibrio aerotolerans

Class: Purine metabolism. Proteins placed by automatic annotation (unreviewed entries).

Sub-pathway: GMP from XMP (L-Gln route)
Step 1 of 1: GMP synthase (glutamine-hydrolyzing) (EC 6.3.5.2). Genes: guaA (GTA51_05930, A0A7C9N4S8)
  XMP + L-glutamine + ATP + H2O = GMP + L-glutamate + AMP + diphosphate + 2 H(+) [RHEA:11680]
